MapMan bin: Cell division > cytokinesis > preprophase microtubule organization > TON1-TRM-PP2A (TTP) preprophase band formation complex > PP2A-phosphatase subcomplex > catalytic component
Species: Oryza sativa Japonica Group
Database: MapMan bin assignment (MapMan store resource 541)
Identifier: 13.4.1.2.3.1
Parent bin: Cell division > cytokinesis > preprophase microtubule organization > TON1-TRM-PP2A (TTP) preprophase band formation complex > PP2A-phosphatase subcomplex

Genes assigned to this bin (5):
LOC4331747, LOC4341364, LOC4328734, LOC4334494, LOC4348601
